Organism: Pannonibacter indicus. Proteins placed by automatic annotation (unreviewed entries).

Sub-pathway: phosphatidylethanolamine from CDP-diacylglycerol
Step 2 of 2: phosphatidylserine decarboxylase (EC 4.1.1.65). Genes: psd (Ga0061067_10135, A0A0K6HLE2)
  a 1,2-diacyl-sn-glycero-3-phospho-L-serine + H(+) = a 1,2-diacyl-sn-glycero-3-phosphoethanolamine + CO2 [RHEA:20828]

Pathway: phosphatidylethanolamine biosynthesis (phospholipid metabolism) in Pannonibacter indicus.
